A KEGG organism pathway
Organism: Lipotes vexillifer (Yangtze River dolphin) (Eukaryotes > Animals > Mammals > Artiodactyla)
Derived from the reference map by orthology, which does not show that the pathway is active here.

[Interactions and regulation (reference wiring, genes placed by orthology)]
* EGF activates EGFR.
* EGFR activates PLCG1/PLCG2 and SHC1 group (SHC1, SHC2, SHC3, SHC4) by phosphorylation.
* EGFR activates PIK3CA group (PIK3CA, PIK3CB, PIK3CD, PIK3R1, PIK3R3, PIK3R2).
* PLCG1/PLCG2 activates D-myo-Inositol 1,4,5-trisphosphate and Diacylglycerol.
* Diacylglycerol activates PRKCA/PRKCB/PRKCG.
* PRKCA/PRKCB/PRKCG indirectly activates HRAS/KRAS/NRAS.
* HRAS/KRAS/NRAS activates BRAF/RAF1/ARAF and PIK3CA group.
* PIK3CA group activates Phosphatidylinositol-3,4,5-trisphosphate.
* Phosphatidylinositol-3,4,5-trisphosphate activates AKT3/AKT1/AKT2.
* AKT3/AKT1/AKT2 activates MTOR by phosphorylation.
* BRAF/RAF1/ARAF activates MAP2K1/MAP2K2 by phosphorylation.
* MAP2K1/MAP2K2 activates MAPK1/MAPK3 by phosphorylation.
* SHC1 group activates GRB2.
* GRB2 activates SOS1/SOS2.
* SOS1/SOS2 activates HRAS/KRAS/NRAS.
* TGFA activates EGFR.
* PDGFA/PDGFB activates PDGFRA/PDGFRB.
* PDGFRA/PDGFRB activates PLCG1/PLCG2 and SHC1 group by phosphorylation.
* PDGFRA/PDGFRB activates PIK3CA group.
* IGF1 activates IGF1R.
* IGF1R activates PLCG1/PLCG2 and SHC1 group by phosphorylation.
* IGF1R activates PIK3CA group.
* Calcium cation activates CALML4 group (CALML4, CALML5, CALML6, CALM1, CALM2, CALM3, 103074541 [CALM]) and PRKCA/PRKCB/PRKCG.
* CALML4 group activates CAMK1 group (CAMK1, CAMK1G, CAMK1D, CAMK2G, CAMK2B, CAMK2A, CAMK2D, CAMK4).
* CAMK1 group indirectly activates HRAS/KRAS/NRAS.
* CDKN2A has lost its interaction with MDM2.
* MDM2 inhibits TP53.
* TP53 induces expression of CDKN1A.
* CDKN1A inhibits the complex of CCND1 + CDK4/CDK6.
* The complex of CCND1 + CDK4/CDK6 phosphorylates RB1.
* RB1 dissociates from E2F1/E2F2/E2F3.
* PTEN has lost its interaction with Phosphatidylinositol-3,4,5-trisphosphate.
* D-myo-Inositol 1,4,5-trisphosphate activates PLCG1/PLCG2.
* CDKN2A has lost its interaction with the complex of CCND1 + CDK4/CDK6.
* TP53 has lost its interaction with CDKN1A, GADD45G/GADD45A/GADD45B, BAX, BAK1, DDB2 and POLK.
* The complex of CCND1 + CDK4/CDK6 phosphorylates RB1.

[Genes]
* PIK3CA (103085303): phosphatidylinositol 4,5-bisphosphate 3-kinase catalytic subunit alpha isoform [K00922; EC 2.7.1.153]
* PIK3CB (103088756): phosphatidylinositol 4,5-bisphosphate 3-kinase catalytic subunit beta isoform [K00922; EC 2.7.1.153]
* PIK3CD (103089257): LOW QUALITY PROTEIN: phosphatidylinositol 4,5-bisphosphate 3-kinase catalytic subunit delta isoform [K00922; EC 2.7.1.153]
* PTEN (103074298): phosphatidylinositol 3,4,5-trisphosphate 3-phosphatase and dual-specificity protein phosphatase PTEN [K01110; EC 3.1.3.16, 3.1.3.48, 3.1.3.67]
* PLCG1 (103068930): 1-phosphatidylinositol 4,5-bisphosphate phosphodiesterase gamma-1 isoform X1 [K01116; EC 3.1.4.11]
* CDK4 (103084826): cyclin-dependent kinase 4 [K02089; EC 2.7.11.22]
* CDK6 (103081338): cyclin-dependent kinase 6 [K02091; EC 2.7.11.22]
* BAX (103084066): apoptosis regulator BAX isoform X1 [K02159]
* CALML4 (103072156): LOW QUALITY PROTEIN: calmodulin-like protein 4 [K02183]
* 103074541: LOW QUALITY PROTEIN: calmodulin-like protein 1-like [K02183]
* CALML5 (103074817): calmodulin-like protein 5 [K02183]
* CALML6 (103079915): calmodulin-like protein 6 [K02183]
* CALM1 (103080762): calmodulin isoform X1 [K02183]
* CALM2 (103087479): calmodulin [K02183]
* CALM3 (103091655): calmodulin [K02183]
* PIK3R1 (103070370): phosphatidylinositol 3-kinase regulatory subunit alpha isoform X1 [K02649]
* PIK3R3 (103078725): LOW QUALITY PROTEIN: phosphatidylinositol 3-kinase regulatory subunit gamma [K02649]
* PIK3R2 (103083960): phosphatidylinositol 3-kinase regulatory subunit beta [K02649]
* PRKCA (103073028): protein kinase C alpha type isoform X1 [K02677; EC 2.7.11.13]
* HRAS (103076043): GTPase HRas isoform X1 [K02833]
* SOS1 (103079242): son of sevenless homolog 1 [K03099]
* SOS2 (103081084): son of sevenless homolog 2-like [K03099]
* POLK (103080788): DNA polymerase kappa [K03511; EC 2.7.7.7]
* EGF (103073883): pro-epidermal growth factor isoform X1 [K04357]
* PDGFA (103089216): platelet-derived growth factor subunit A [K04359]
* EGFR (103071962): epidermal growth factor receptor isoform X1 [K04361; EC 2.7.10.1]
* PDGFRA (103071473): platelet-derived growth factor receptor alpha [K04363; EC 2.7.10.1]
* GRB2 (103079766): growth factor receptor-bound protein 2 isoform X1 [K04364]
* BRAF (103079256): serine/threonine-protein kinase B-raf [K04365; EC 2.7.11.1]
* RAF1 (103087933): RAF proto-oncogene serine/threonine-protein kinase isoform X1 [K04366; EC 2.7.11.1]
* MAP2K1 (103082805): dual specificity mitogen-activated protein kinase kinase 1 isoform X1 [K04368; EC 2.7.12.2]
* MAP2K2 (103090769): dual specificity mitogen-activated protein kinase kinase 2 [K04369; EC 2.7.12.2]
* MAPK1 (103070260): mitogen-activated protein kinase 1 isoform X1 [K04371; EC 2.7.11.24]
* MAPK3 (103075543): mitogen-activated protein kinase 3 [K04371; EC 2.7.11.24]
* GADD45G (103079241): growth arrest and DNA damage-inducible protein GADD45 gamma [K04402]
* GADD45A (103080866): growth arrest and DNA damage-inducible protein GADD45 alpha isoform X1 [K04402]
* GADD45B (103089793): growth arrest and DNA damage-inducible protein GADD45 beta [K04402]
* TP53 (103089875): cellular tumor antigen p53 isoform X1 [K04451]
* AKT3 (103068921): RAC-gamma serine/threonine-protein kinase isoform X1 [K04456; EC 2.7.11.1]
* AKT1 (103076365): RAC-alpha serine/threonine-protein kinase isoform X1 [K04456; EC 2.7.11.1]
* AKT2 (103084975): RAC-beta serine/threonine-protein kinase isoform X1 [K04456; EC 2.7.11.1]
* CCND1 (103090612): G1/S-specific cyclin-D1 [K04503]
* CAMK2G (103072903): calcium/calmodulin-dependent protein kinase type II subunit gamma [K04515; EC 2.7.11.17]
* CAMK2B (103075213): calcium/calmodulin-dependent protein kinase type II subunit beta isoform X1 [K04515; EC 2.7.11.17]
* CAMK2A (103081366): calcium/calmodulin-dependent protein kinase type II subunit alpha isoform X1 [K04515; EC 2.7.11.17]
* CAMK2D (103088458): LOW QUALITY PROTEIN: calcium/calmodulin-dependent protein kinase type II subunit delta [K04515; EC 2.7.11.17]
* IGF1R (103081291): insulin-like growth factor 1 receptor [K05087; EC 2.7.10.1]
* PDGFRB (103082363): platelet-derived growth factor receptor beta isoform X1 [K05089; EC 2.7.10.1]
* IGF1 (103078928): insulin-like growth factor I isoform X1 [K05459]
* PLCG2 (103070997): 1-phosphatidylinositol 4,5-bisphosphate phosphodiesterase gamma-2 isoform X1 [K05859; EC 3.1.4.11]
* CAMK4 (103081119): calcium/calmodulin-dependent protein kinase type IV [K05869; EC 2.7.11.17]
* SHC1 (103074885): SHC-transforming protein 1 isoform X1 [K06279]
* RB1 (103072166): retinoblastoma-associated protein isoform X1 [K06618]
* E2F3 (103085882): transcription factor E2F3 [K06620]
* CDKN2A (103072667): cyclin-dependent kinase inhibitor 2A, isoforms 1/2/3 [K06621]
* CDKN1A (103080733): cyclin-dependent kinase inhibitor 1 isoform X1 [K06625]
* MDM2 (103081431): E3 ubiquitin-protein ligase Mdm2 isoform X1 [K06643; EC 2.3.2.27]
* MTOR (103083889): serine/threonine-protein kinase mTOR [K07203; EC 2.7.11.1]
* KRAS (103077579): GTPase KRas [K07827]
* NRAS (103068734): GTPase NRas [K07828]
* TGFA (103076982): protransforming growth factor alpha [K08774]
* CAMK1 (103075255): calcium/calmodulin-dependent protein kinase type 1 [K08794; EC 2.7.11.17]
* CAMK1G (103087450): calcium/calmodulin-dependent protein kinase type 1G isoform X1 [K08794; EC 2.7.11.17]
* CAMK1D (103090123): calcium/calmodulin-dependent protein kinase type 1D [K08794; EC 2.7.11.17]
* ARAF (103090018): serine/threonine-protein kinase A-Raf isoform X1 [K08845; EC 2.7.11.1]
* E2F2 (103081780): transcription factor E2F2 [K09389]
* DDB2 (103079116): DNA damage-binding protein 2 isoform X1 [K10140]
* BAK1 (103069848): Bcl-2 homologous antagonist/killer [K14021]
* PDGFB (103085145): platelet-derived growth factor subunit B isoform X1 [K17386]
* SHC2 (103088833): SHC-transforming protein 2 [K17447]
* SHC3 (103078122): SHC-transforming protein 3 [K17448]
* SHC4 (103088900): SHC-transforming protein 4 isoform X1 [K17449]
* E2F1 (103070408): transcription factor E2F1 [K17454]
* PRKCB (103090549): protein kinase C beta type isoform X1 [K19662; EC 2.7.11.13]
* PRKCG (103086653): protein kinase C gamma type [K19663; EC 2.7.11.13]

Name of this pathway: Glioma - Lipotes vexillifer (Yangtze River dolphin)
KEGG pathway lve05214
Class: Human Diseases > Cancer: specific types

Gliomas are the most common of the primary brain tumors and account for more than 40% of all central nervous system neoplasms. Gliomas include tumours that are composed predominantly of astrocytes (astrocytomas), oligodendrocytes (oligodendrogliomas), mixtures of various glial cells (for example,oligoastrocytomas) and ependymal cells (ependymomas). The most malignant form of infiltrating astrocytoma - glioblastoma multiforme (GBM) - is one of the most aggressive human cancers. GBM may develop de novo (primary glioblastoma) or by progression from low-grade or anaplastic astrocytoma (secondary glioblastoma). Primary glioblastomas develop in older patients and typically show genetic alterations (EGFR amplification, p16/INK4a deletion, and PTEN mutations) at frequencies of 24-34%. Secondary glioblastomas develop in younger patients and frequently show overexpression of PDGF and CDK4 as well as p53 mutations (65%) and loss of Rb playing major roles in such transformations. Loss of PTEN has been implicated in both pathways, although it is much more common in the pathogenesis of primary GBM.
